FAD biosynthesis in Gelidibacter sediminis

Class: Cofactor biosynthesis. Proteins placed by automatic annotation (unreviewed entries).

Sub-pathway: FAD from FMN
Step 1 of 1: FAD synthase (EC 2.7.7.2); riboflavin kinase (EC 2.7.1.26). Genes: BXY82_0694 (A0A4R7Q6T2)
  FMN + ATP + H(+) = FAD + diphosphate [RHEA:17237]
  riboflavin + ATP = FMN + ADP + H(+) [RHEA:14357]
